cytokinins 9-N-glucoside biosynthesis

Organism: Phyllostachys edulis
Source: MosobambooCyc enzyme list, placed on PMN pathways by enzyme name (computationally predicted pathway/genome database)

Steps:
1. UDP-α-D-glucose + cis-zeatin => H+ + cis-zeatin-9-N-glucoside + UDP (EC 2.4.1; RXN-4734)
   enzyme: cis-zeatin UDP glycosyltransferase, encoded by PH02Gene33052, PH02Gene36954, PH02Gene36956, PH02Gene49536
2. UDP-α-D-glucose + kinetin => H+ + kinetin-9-N-glucoside + UDP (EC 2.4.1; RXN-4732)
   enzyme: kinetin UDP glycosyltransferase, encoded by PH02Gene33052, PH02Gene36954, PH02Gene36956, PH02Gene49536
3. UDP-α-D-glucose + benzyladenine => H+ + benzyladenine-9-N-glucoside + UDP (EC 2.4.1; RXN-4730)
   enzyme: benzyladenine UDP glycosyltransferase, encoded by PH02Gene33052, PH02Gene36954, PH02Gene36956, PH02Gene49536
4. UDP-α-D-glucose + N6-dimethylallyladenine => H+ + isopentenyladenine-9-N-glucoside + UDP (EC 2.4.1; RXN-4728)
   enzyme: isopentenyladenine UDP glycosyltransferase, encoded by PH02Gene33052, PH02Gene36954, PH02Gene36956, PH02Gene49536
5. UDP-α-D-glucose + dihydrozeatin => H+ + dihydrozeatin-9-N-glucoside + UDP (EC 2.4.1; RXN-4725)
   enzyme: dihydrozeatin UDP glycosyltransferase, encoded by PH02Gene33052, PH02Gene36954, PH02Gene36956, PH02Gene49536
6. UDP-α-D-glucose + trans-zeatin => H+ + trans-zeatin-9-N-glucoside + UDP (EC 2.4.1; RXN-4722)
   enzyme: trans-zeatin UDP glycosyltransferase, encoded by PH02Gene33052, PH02Gene36954, PH02Gene36956, PH02Gene49536

Genes (4): PH02Gene33052, PH02Gene36954, PH02Gene36956, PH02Gene49536

Identifier: PWY-2901
Pathway class: Cytokinin Biosynthesis; Metabolic Clusters
Evidence in the reference record: experimental
References: PMID 15342621

Summary (from the reference record of this pathway):
Several types of cytokinins conjugation exist which render cytokinins inactive. When plants are subjected to high levels of cytokinin application, high levels of N-glucosides are detected. In contrast to the O-glucosides, the 7-N- and 9-N-glucosides are resistant to glucosidases, and this feature, together with their accimilation in the plant, has led to the suggestion that N-glucosylation is involved in detoxification [PMID 15342621].
